TRNA-queuosine biosynthesis in Aequorivita sublithincola DSM 14238

Class: tRNA modification. Proteins placed by automatic annotation (unreviewed entries).

Member: tRNA-guanosine(34) preQ1 transglycosylase (EC 2.4.2.29). Genes: tgt (Aeqsu_0285, I3YS33)
  7-aminomethyl-7-carbaguanine + guanosine(34) in tRNA = 7-aminomethyl-7-carbaguanosine(34) in tRNA + guanine [RHEA:24104]
Member: S-adenosylmethionine:tRNA ribosyltransferase-isomerase (EC 2.4.99.17). Genes: queA (Aeqsu_1856, I3YWG4)
  7-aminomethyl-7-carbaguanosine(34) in tRNA + S-adenosyl-L-methionine = epoxyqueuosine(34) in tRNA + adenine + L-methionine + 2 H(+) [RHEA:32155]
Member: epoxyqueuosine reductase (EC 1.17.99.6). Genes: queG (Aeqsu_0890, I3YTS5)
  epoxyqueuosine(34) in tRNA + AH2 = queuosine(34) in tRNA + A + H2O [RHEA:32159]
